Organism: Rynchops niger. Proteins placed by automatic annotation (unreviewed entries).

Sub-pathway: (S)-allantoin from urate
Step 1 of 3: factor independent urate hydroxylase (EC 1.7.3.3). Genes: Uox (RYNNIG_R00190, A0A7L1JYC6)
  urate + O2 + H2O = 5-hydroxyisourate + H2O2 [RHEA:21368]

Pathway: urate degradation (purine metabolism) in Rynchops niger.
